Pathway: Retrograde endocannabinoid signaling - Miniopterus natalensis (Natal long-fingered bat)
KEGG pathway mna04723
Organism: Miniopterus natalensis (Natal long-fingered bat) (Eukaryotes > Animals > Mammals > Chiroptera)
Genes are placed on KEGG's reference pathway by orthology. The organism may not use every step.
Class: Organismal Systems > Nervous system

Endogenous cannabinoids (endocannabinoids) serve as retrograde messengers at synapses in various regions of the brain. The family of endocannabinoids includes at least five derivatives of arachidonic acid; the two best characterized are arachydonoyl ethanolamide (anandamide, AEA) and 2-arachydonoil glycerol (2AG). They are released from postsynaptic neurons upon postsynaptic depolarization and/or receptor activation. The released endocannabinoids then activate the CB1 receptors (CB1R) at presynaptic terminals and suppress the release of inhibitory transmitter GABA (depolarization-induced suppression of inhibition, DSI) or excitatory transmitter glutamate (depolarization-induced suppression of excitation, DSE) by inhibiting Ca2+ channels. Besides the well-known expression of the CB1R in the plasma membrane, this receptor is also present in mitochondrial membranes, where it reduces the mitochondrial respiration and contributes to DSI. Whereas DSI and DSE result in short-term synaptic plasticity, endocannabinoids also mediate long-term synaptic changes (eCB-LTD). Persistent activation of CB1 receptors over a period of minutes triggers eCB-LTD by a RIM1alpha-dependent mechanism.

[Interactions and regulation (reference wiring, genes placed by orthology)]
- L-Glutamate activates GRIA1 group (GRIA1, GRIA2, GRIA3, GRIA4) and GRM1/GRM5.
- GRM1/GRM5 activates GNAQ.
- GNAQ activates PLCB4 group (PLCB4, PLCB1, PLCB3, PLCB2).
- PLCB4 group activates Diacylglycerol.
- Diacylglycerol activates PRKCA/PRKCB/PRKCG.
- D-myo-Inositol 1,4,5-trisphosphate activates ITPR1/ITPR2/ITPR3.
- Calcium cation activates PRKCA/PRKCB/PRKCG.
- 2-Arachidonoylglycerol activates CNR1.
- CNR1 activates GNAI1 group (GNAI1, GNAI2, GNAI3, GNAO1, GNB1, GNB2, GNB3, GNB4, GNB5, GNG2, GNG3, GNG4, GNG5, GNG7, GNG8, GNG10, GNG11, GNG12, GNG14, GNG13, GNGT1, GNGT2, 107541861 [GNG10]).
- GNAI1 group activates KCNJ3/KCNJ6/KCNJ5 and MAPK1 group (MAPK1, MAPK3, MAPK8, MAPK9, MAPK10, MAPK12, MAPK11, MAPK13, MAPK14).
- GNAI1 group inhibits CACNA1A/CACNA1B and ADCY1 group (ADCY1, ADCY2, ADCY3, ADCY4, ADCY5, ADCY6, ADCY7, ADCY8, ADCY9).
- Anandamide activates CNR1.
- ADCY1 group activates 3',5'-Cyclic AMP.
- 3',5'-Cyclic AMP activates PRKACB/PRKACA.
- 2-Arachidonoylglycerol is linked to CNR1 (relation type not given).
- CNR1 is linked to GNAI1 group (relation type not given).
- GNAI1 group is linked to ADCY1 group (relation type not given).
- ADCY1 group is linked to 3',5'-Cyclic AMP (relation type not given).
- 3',5'-Cyclic AMP is linked to PRKACB/PRKACA (relation type not given).
- PRKACB/PRKACA inhibits NDUFV1 group (NDUFV1, NDUFV2, NDUFV3, NDUFA1, NDUFA2, NDUFA3, COXFA4, COXFA4L2, NDUFA5, NDUFA6, NDUFA7, NDUFA8, NDUFA9, NDUFA10, NDUFAB1, NDUFA11, NDUFA12, NDUFA13, NDUFB1, NDUFB2, NDUFB3, NDUFB4, NDUFB5, NDUFB6, NDUFB7, NDUFB8, NDUFB9, NDUFB10, NDUFB11, NDUFS1, NDUFS2, NDUFS3, NDUFS4, NDUFS5, NDUFS6, NDUFS7, NDUFS8, NDUFC1, NDUFC2).
- Anandamide is linked to CNR1 (relation type not given).

[Genes]
- MGLL (107525212): monoglyceride lipase [K01054; EC 3.1.1.23]
- PRKCA (107538300): protein kinase C alpha type [K02677; EC 2.7.11.13]
- NDUFS1 (107524706): NADH-ubiquinone oxidoreductase 75 kDa subunit, mitochondrial [K03934; EC 7.1.1.2]
- NDUFS2 (107535096): NADH dehydrogenase [ubiquinone] iron-sulfur protein 2, mitochondrial [K03935; EC 7.1.1.2]
- NDUFS3 (107530301): NADH dehydrogenase [ubiquinone] iron-sulfur protein 3, mitochondrial [K03936; EC 7.1.1.2]
- NDUFS4 (107527139): NADH dehydrogenase (ubiquinone) Fe-S protein 4 [K03937]
- NDUFS5 (107541682): NADH dehydrogenase (ubiquinone) Fe-S protein 5 [K03938]
- NDUFS6 (107536438): NADH dehydrogenase (ubiquinone) Fe-S protein 6 [K03939]
- NDUFS7 (107534569): NADH dehydrogenase [ubiquinone] iron-sulfur protein 7, mitochondrial isoform X1 [K03940; EC 7.1.1.2]
- NDUFS8 (107537416): NADH dehydrogenase [ubiquinone] iron-sulfur protein 8, mitochondrial [K03941; EC 7.1.1.2]
- NDUFV1 (107537435): NADH dehydrogenase [ubiquinone] flavoprotein 1, mitochondrial [K03942; EC 7.1.1.2]
- NDUFV2 (107533978): NADH dehydrogenase [ubiquinone] flavoprotein 2, mitochondrial [K03943; EC 7.1.1.2]
- NDUFV3 (107541255): NADH dehydrogenase (ubiquinone) flavoprotein 3 [K03944]
- NDUFA1 (107544459): NADH dehydrogenase (ubiquinone) 1 alpha subcomplex subunit 1 [K03945]
- NDUFA2 (107538019): NADH dehydrogenase (ubiquinone) 1 alpha subcomplex subunit 2 [K03946]
- NDUFA3 (107540461): NADH dehydrogenase (ubiquinone) 1 alpha subcomplex subunit 3 [K03947]
- COXFA4 (107541745): NADH dehydrogenase (ubiquinone) 1 alpha subcomplex subunit 4 [K03948]
- COXFA4L2 (107546145): NADH dehydrogenase (ubiquinone) 1 alpha subcomplex subunit 4 [K03948]
- NDUFA5 (107537362): NADH dehydrogenase (ubiquinone) 1 alpha subcomplex subunit 5 [K03949]
- NDUFA6 (107534966): NADH dehydrogenase (ubiquinone) 1 alpha subcomplex subunit 6 [K03950]
- NDUFA7 (107529899): NADH dehydrogenase (ubiquinone) 1 alpha subcomplex subunit 7 [K03951]
- NDUFA8 (107535463): NADH dehydrogenase (ubiquinone) 1 alpha subcomplex subunit 8 [K03952]
- NDUFA9 (107538925): NADH dehydrogenase (ubiquinone) 1 alpha subcomplex subunit 9 [K03953]
- NDUFA10 (107530036): NADH dehydrogenase (ubiquinone) 1 alpha subcomplex subunit 10 [K03954]
- NDUFAB1 (107544741): NADH dehydrogenase (ubiquinone) 1 alpha/beta subcomplex 1, acyl-carrier protein [K03955]
- NDUFA11 (107525744): NADH dehydrogenase (ubiquinone) 1 alpha subcomplex subunit 11 [K03956]
- NDUFB1 (107531597): NADH dehydrogenase (ubiquinone) 1 beta subcomplex subunit 1 [K03957]
- NDUFB2 (107531090): NADH dehydrogenase (ubiquinone) 1 beta subcomplex subunit 2 [K03958]
- NDUFB3 (107533940): NADH dehydrogenase (ubiquinone) 1 beta subcomplex subunit 3 [K03959]
- NDUFB4 (107527222): NADH dehydrogenase (ubiquinone) 1 beta subcomplex subunit 4 [K03960]
- NDUFB5 (107541115): NADH dehydrogenase (ubiquinone) 1 beta subcomplex subunit 5 [K03961]
- NDUFB6 (107545037): NADH dehydrogenase (ubiquinone) 1 beta subcomplex subunit 6 [K03962]
- NDUFB7 (107542370): NADH dehydrogenase (ubiquinone) 1 beta subcomplex subunit 7 [K03963]
- NDUFB8 (107542596): NADH dehydrogenase (ubiquinone) 1 beta subcomplex subunit 8 [K03964]
- NDUFB9 (107539525): NADH dehydrogenase (ubiquinone) 1 beta subcomplex subunit 9 [K03965]
- NDUFB10 (107533387): NADH dehydrogenase (ubiquinone) 1 beta subcomplex subunit 10 [K03966]
- NDUFC1 (107534919): NADH dehydrogenase (ubiquinone) 1 subunit C1 [K03967]
- NDUFC2 (107524435): NADH dehydrogenase (ubiquinone) 1 subunit C2 [K03968]
- CNR1 (107533434): cannabinoid receptor 1 isoform X1 [K04277]
- CACNA1A (107541038): voltage-dependent P/Q-type calcium channel subunit alpha-1A [K04344]
- PRKACB (107543188): cAMP-dependent protein kinase catalytic subunit beta isoform X1 [K04345; EC 2.7.11.11]
- PRKACA (107544336): cAMP-dependent protein kinase catalytic subunit alpha [K04345; EC 2.7.11.11]
- GNG12 (107533406): guanine nucleotide-binding protein G(I)/G(S)/G(O) subunit gamma-12 [K04347]
- GNG14 (107541527): guanine nucleotide-binding protein G(I)/G(S)/G(O) subunit gamma-7-like [K04347]
- MAPK1 (107530451): mitogen-activated protein kinase 1 [K04371; EC 2.7.11.24]
- MAPK3 (107541504): LOW QUALITY PROTEIN: mitogen-activated protein kinase 3 [K04371; EC 2.7.11.24]
- MAPK8 (107527953): mitogen-activated protein kinase 8 isoform X1 [K04440; EC 2.7.11.24]
- MAPK9 (107528432): mitogen-activated protein kinase 9 isoform X1 [K04440; EC 2.7.11.24]
- MAPK10 (107537133): mitogen-activated protein kinase 10 isoform X1 [K04440; EC 2.7.11.24]
- MAPK12 (107536041): mitogen-activated protein kinase 12 [K04441; EC 2.7.11.24]
- MAPK11 (107536051): mitogen-activated protein kinase 11 [K04441; EC 2.7.11.24]
- MAPK13 (107545565): mitogen-activated protein kinase 13 [K04441; EC 2.7.11.24]
- MAPK14 (107545613): mitogen-activated protein kinase 14 isoform X1 [K04441; EC 2.7.11.24]
- GNAO1 (107543463): guanine nucleotide-binding protein G(o) subunit alpha isoform X1 [K04534]
- GNB1 (107540160): guanine nucleotide-binding protein G(I)/G(S)/G(T) subunit beta-1 [K04536]
- GNB2 (107540939): guanine nucleotide-binding protein G(I)/G(S)/G(T) subunit beta-2 [K04537]
- GNB4 (107541113): guanine nucleotide-binding protein subunit beta-4 [K04538]
- GNB5 (107546541): guanine nucleotide-binding protein subunit beta-5 [K04539]
- GNG3 (107543109): guanine nucleotide-binding protein G(I)/G(S)/G(O) subunit gamma-3 [K04540]
- GNG4 (107527185): guanine nucleotide-binding protein G(I)/G(S)/G(O) subunit gamma-4 [K04541]
- GNG5 (107543194): guanine nucleotide-binding protein G(I)/G(S)/G(O) subunit gamma-5 [K04542]
- GNG7 (107534609): guanine nucleotide-binding protein G(I)/G(S)/G(O) subunit gamma-7 [K04543]
- GNG8 (107536795): guanine nucleotide-binding protein G(I)/G(S)/G(O) subunit gamma-8 [K04544]
- GNG10 (107537622): guanine nucleotide-binding protein G(I)/G(S)/G(O) subunit gamma-10-like [K04545]
- 107541861: guanine nucleotide-binding protein G(I)/G(S)/G(O) subunit gamma-10 [K04545]
- GNG11 (107541673): guanine nucleotide-binding protein G(I)/G(S)/G(O) subunit gamma-11 [K04546]
- GNG13 (107533363): guanine nucleotide-binding protein G(I)/G(S)/G(O) subunit gamma-13 [K04547]
- GNGT1 (107541750): guanine nucleotide-binding protein G(T) subunit gamma-T1 [K04548]
- GNGT2 (107539173): guanine nucleotide-binding protein G(I)/G(S)/G(O) subunit gamma-T2 [K04549]
- GRM1 (107545737): metabotropic glutamate receptor 1 isoform X1 [K04603]
- GRM5 (107532400): metabotropic glutamate receptor 5 [K04604]
- GNAI1 (107540752): guanine nucleotide-binding protein G(i) subunit alpha-1 [K04630]
- GNAI2 (107545079): guanine nucleotide-binding protein G(i) subunit alpha-2 [K04630]
- GNAI3 (107545320): guanine nucleotide-binding protein G(k) subunit alpha [K04630]
- GNAQ (107544926): guanine nucleotide-binding protein G(q) subunit alpha [K04634]
- CACNA1B (107536136): voltage-dependent N-type calcium channel subunit alpha-1B [K04849]
- CACNA1C (107546425): voltage-dependent L-type calcium channel subunit alpha-1C isoform X1 [K04850]
- CACNA1D (107534931): voltage-dependent L-type calcium channel subunit alpha-1D isoform X1 [K04851]
- CACNA1F (107541372): LOW QUALITY PROTEIN: voltage-dependent L-type calcium channel subunit alpha-1F [K04853]
- CACNA1S (107536018): voltage-dependent L-type calcium channel subunit alpha-1S [K04857]
- ITPR1 (107529142): inositol 1,4,5-trisphosphate receptor type 1 [K04958]
- ITPR2 (107525255): inositol 1,4,5-trisphosphate receptor type 2 [K04959]
- ITPR3 (107541588): inositol 1,4,5-trisphosphate receptor type 3 [K04960]
- KCNJ3 (107537431): LOW QUALITY PROTEIN: G protein-activated inward rectifier potassium channel 1 [K04997]
- KCNJ5 (107530468): G protein-activated inward rectifier potassium channel 4 [K04999]
- KCNJ6 (107543277): G protein-activated inward rectifier potassium channel 2 [K05000]
- GABRA5 (107527865): gamma-aminobutyric acid receptor subunit alpha-5 [K05175]
- GABRA2 (107532500): gamma-aminobutyric acid receptor subunit alpha-2 [K05175]
- GABRA4 (107533097): gamma-aminobutyric acid receptor subunit alpha-4 [K05175]
- GABRA6 (107537858): gamma-aminobutyric acid receptor subunit alpha-6 [K05175]
- GABRA1 (107537889): gamma-aminobutyric acid receptor subunit alpha-1 [K05175]
- GABRA3 (107537965): gamma-aminobutyric acid receptor subunit alpha-3 isoform X1 [K05175]
- GABRB3 (107528034): gamma-aminobutyric acid receptor subunit beta-3 isoform X1 [K05181]
- GABRB1 (107533104): gamma-aminobutyric acid receptor subunit beta-1 [K05181]
- GABRB2 (107537880): gamma-aminobutyric acid receptor subunit beta-2 isoform X1 [K05181]
- GABRD (107540159): gamma-aminobutyric acid receptor subunit delta [K05184]
- GABRE (107537955): gamma-aminobutyric acid receptor subunit epsilon [K05185]
- GABRG3 (107527855): gamma-aminobutyric acid receptor subunit gamma-3 [K05186]
- GABRG1 (107532484): gamma-aminobutyric acid receptor subunit gamma-1 isoform X1 [K05186]
- GABRG2 (107537863): gamma-aminobutyric acid receptor subunit gamma-2 isoform X1 [K05186]
- GABRP (107540343): gamma-aminobutyric acid receptor subunit pi [K05189]
- GABRR3 (107527103): LOW QUALITY PROTEIN: gamma-aminobutyric acid receptor subunit rho-3 [K05190]
- GABRR1 (107533430): gamma-aminobutyric acid receptor subunit rho-1 [K05190]
- GABRR2 (107533431): gamma-aminobutyric acid receptor subunit rho-2 [K05190]
- GABRQ (107537964): gamma-aminobutyric acid receptor subunit theta [K05192]
- GRIA1 (107537716): glutamate receptor 1 isoform X1 [K05197]
- GRIA2 (107527540): glutamate receptor 2 isoform X1 [K05198]
- GRIA3 (107524995): glutamate receptor 3 [K05199]
- GRIA4 (107532917): glutamate receptor 4 isoform X1 [K05200]
- PLCB4 (107536366): 1-phosphatidylinositol 4,5-bisphosphate phosphodiesterase beta-4 isoform X1 [K05858; EC 3.1.4.11]
- PLCB1 (107536369): 1-phosphatidylinositol 4,5-bisphosphate phosphodiesterase beta-1 [K05858; EC 3.1.4.11]
- PLCB3 (107539797): 1-phosphatidylinositol 4,5-bisphosphate phosphodiesterase beta-3 [K05858; EC 3.1.4.11]
- PLCB2 (107542967): 1-phosphatidylinositol 4,5-bisphosphate phosphodiesterase beta-2 [K05858; EC 3.1.4.11]
- GNB3 (107544078): guanine nucleotide-binding protein G(I)/G(S)/G(T) subunit beta-3 [K07825]
- GNG2 (107525867): guanine nucleotide-binding protein G(I)/G(S)/G(O) subunit gamma-2 [K07826]
- ADCY1 (107526004): adenylate cyclase type 1 [K08041; EC 4.6.1.1]
- ADCY2 (107540528): adenylate cyclase type 2 [K08042; EC 4.6.1.1]
- ADCY3 (107534062): adenylate cyclase type 3 [K08043; EC 4.6.1.1]
- ADCY4 (107531740): adenylate cyclase type 4 [K08044; EC 4.6.1.1]
- ADCY5 (107527242): adenylate cyclase type 5 isoform X1 [K08045; EC 4.6.1.1]
- ADCY6 (107528232): adenylate cyclase type 6 isoform X1 [K08046; EC 4.6.1.1]
- ADCY7 (107531029): adenylate cyclase type 7 [K08047; EC 4.6.1.1]
- ADCY8 (107539500): adenylate cyclase type 8 isoform X1 [K08048; EC 4.6.1.1]
- ADCY9 (107535777): adenylate cyclase type 9 isoform X1 [K08049; EC 4.6.1.1]
- NDUFB11 (107541449): NADH dehydrogenase (ubiquinone) 1 beta subcomplex subunit 11 [K11351]
- NDUFA12 (107544115): NADH dehydrogenase (ubiquinone) 1 alpha subcomplex subunit 12 [K11352]
- NDUFA13 (107535361): NADH dehydrogenase (ubiquinone) 1 alpha subcomplex subunit 13 [K11353]
- PTGS2 (107546245): prostaglandin G/H synthase 2 [K11987; EC 1.14.99.1]
- SLC17A6 (107528546): vesicular glutamate transporter 2 [K12302]
- SLC17A7 (107531888): vesicular glutamate transporter 1 [K12302]
- SLC17A8 (107545115): vesicular glutamate transporter 3 isoform X1 [K12302]
- ABHD6 (107531472): monoacylglycerol lipase ABHD6 isoform X1 [K13700; EC 3.1.1.23]
- DAGLA (107527688): sn1-specific diacylglycerol lipase alpha [K13806; EC 3.1.1.116]
- DAGLB (107537577): sn1-specific diacylglycerol lipase beta [K13806; EC 3.1.1.116]
- NAPEPLD (107542318): N-acyl-phosphatidylethanolamine-hydrolyzing phospholipase D [K13985; EC 3.1.4.54]
- SLC32A1 (107542119): vesicular inhibitory amino acid transporter [K15015]
- RIMS1 (107531617): regulating synaptic membrane exocytosis protein 1 [K15291]
- FAAH (107526752): fatty-acid amide hydrolase 1 [K15528; EC 3.5.1.99]
- 107526753: fatty-acid amide hydrolase 1-like [K15528; EC 3.5.1.99]
- PRKCB (107544745): protein kinase C beta type [K19662; EC 2.7.11.13]
- PRKCG (107540426): protein kinase C gamma type [K19663; EC 2.7.11.13]
